One subsystem of EMBL GEMs Shewanella piezotolerans WP3, a genome-scale metabolic model of Shewanella piezotolerans WP3: 28 reactions and 24 genes.
The model file names no subsystems; reactions are grouped by the subsystem or pathway that their identifiers have in BiGG, VMH, KEGG or MetaCyc, so a group may be only a fragment of its pathway.

1. L-alanyl-gamma-glutamate epimerase, EC 5.1.1.20
   L-alanine-D-glutamate <-> L-alanine-L-glutamate  (cytosol)
   Genes: WP_044555808.1

2. L-alanyl-gamma-L-glutamate peptidase, EC 3.4.13.18
   L-alanine-L-glutamate + H2O -> L-Alanine + L-Glutamate  (cytosol)
   Genes: WP_020911354.1

3. Murein D,D-endopeptidase (murein5px4p) (periplasm)
   H2O + Two disacharide linked murein units, pentapeptide crosslinked tetrapeptide (A2pm->D-ala) (middle of chain) -> Two linked disacharide pentapeptide and tetrapeptide murein units (uncrosslinked, middle of chain)  (periplasm)
   Genes: WP_020912602.1 or WP_044556564.1

4. Murein D,D-endopeptidase (murein4px4px4p) (periplasm)
   H2O + Three disacharide linked murein units (tetrapeptide crosslinked tetrapeptide (A2pm->D-ala) & tetrapeptide corsslinked tetrapeptide (A2pm->D-ala)) (middle of chain) -> Three disacharide linked murein units (tetrapeptide crosslinked tetrapeptide (A2pm->D-ala), one uncrosslinked tetrapaptide) (middle of chain)  (periplasm)
   Genes: WP_020912602.1 or WP_044556564.1

5. Murein lytic transglycosylase (murein4px4p4p) (periplasm)
   Three disacharide linked murein units (tetrapeptide crosslinked tetrapeptide (A2pm->D-ala), one uncrosslinked tetrapaptide) (middle of chain) -> N-Acetyl-D-glucosamine(anhydrous)N-Acetylmuramyl-tetrapeptide + Two disacharide linked murein units, tetrapeptide corsslinked tetrapeptide (A2pm->D-ala) (middle of chain)  (periplasm)
   Genes: WP_020912403.1 or WP_020912844.1 or WP_020913940.1 or WP_020914857.1 or WP_044555502.1 or WP_044555732.1

6. N-Acetyl-D-glucosamine(anhydrous)N-Acetylmuramyl-tetrapeptide amidase (periplasm)
   N-Acetyl-D-glucosamine(anhydrous)N-Acetylmuramyl-tetrapeptide + H2O -> L-alanine-D-glutamate-meso-2,6-diaminoheptanedioate-D-alanine + N-Acetyl-D-glucosamine(anhydrous)N-Acetylmuramic acid  (periplasm)
   Genes: WP_020910977.1

7. GlcNAc-anhMurNAc transport in via proton symport (periplasm)
   N-Acetyl-D-glucosamine(anhydrous)N-Acetylmuramic acid [periplasm] + H+ [periplasm] -> N-Acetyl-D-glucosamine(anhydrous)N-Acetylmuramic acid [cytosol] + H+ [cytosol]
   Genes: WP_020911327.1

8. N-Acetyl-D-glucosamine(anhydrous)N-Acetylmuramyl beta -1,4-N-acetylglucosaminidase
   N-Acetyl-D-glucosamine(anhydrous)N-Acetylmuramic acid + H2O -> N-Acetyl-D-glucosamine + 1,6-anhydrous-N-Acetylmuramate  (cytosol)
   Genes: WP_044555766.1

9. N-acetylglucosamine kinase, EC 2.7.1.59
   N-Acetyl-D-glucosamine + ATP -> N-Acetyl-D-glucosamine 6-phosphate + ADP + H+  (cytosol)
   Genes: WP_020914193.1

10. 1,6-anhydrous-N-Acetylmuramate kinase
   1,6-anhydrous-N-Acetylmuramate + ATP + H2O -> N-acetylmuramate 6-phosphate + ADP + H+  (cytosol)
   Genes: WP_020913859.1

11. GlcNAc-anhMurNAc tetrapeptide transport in via proton symport (periplasm)
   N-Acetyl-D-glucosamine(anhydrous)N-Acetylmuramyl-tetrapeptide [periplasm] + H+ [periplasm] -> N-Acetyl-D-glucosamine(anhydrous)N-Acetylmuramyl-tetrapeptide [cytosol] + H+ [cytosol]
   Genes: WP_020911327.1

12. N-Acetyl-D-glucosamine(anhydrous)N-Acetylmuramyl-tetrapeptide amidase
   N-Acetyl-D-glucosamine(anhydrous)N-Acetylmuramyl-tetrapeptide + H2O -> L-alanine-D-glutamate-meso-2,6-diaminoheptanedioate-D-alanine + N-Acetyl-D-glucosamine(anhydrous)N-Acetylmuramic acid  (cytosol)
   Genes: WP_020914716.1

13. UDP-N-acetylmuramate:L-alanyl-gamma-D-glutamyl-meso-diaminopimelate-D-alanine ligase
   L-alanine-D-glutamate-meso-2,6-diaminoheptanedioate-D-alanine + ATP + UDP-N-acetylmuramate -> ADP + H+ + Phosphate + UDP-N-acetylmuramoyl-L-alanyl-D-gamma-glutamyl-meso-2,6-diaminopimelate-D-alanine  (cytosol)
   Genes: WP_020914379.1

14. UDP-N-acetylmuramoyl-L-alanyl-D-gamma-glutamyl-meso-2,6-diaminopimelate-D-alanine L,D-carboxypeptidase
   H2O + UDP-N-acetylmuramoyl-L-alanyl-D-gamma-glutamyl-meso-2,6-diaminopimelate-D-alanine -> D-Alanine + UDP-N-acetylmuramoyl-L-alanyl-D-gamma-glutamyl-meso-2,6-diaminopimelate  (cytosol)

15. N-Acetyl-D-glucosamine(anhydrous)N-Acetylmuramyl-tetrapeptide beta -1,4-N-acetylglucosaminidase
   N-Acetyl-D-glucosamine(anhydrous)N-Acetylmuramyl-tetrapeptide + H2O -> N-Acetyl-D-glucosamine + 1,6-anhydrous-N-Acetylmuramyl-tetrapeptide  (cytosol)
   Genes: WP_044555766.1

16. Anhydrous-N-Acetylmuramyl-tetrapeptide amidase
   1,6-anhydrous-N-Acetylmuramyl-tetrapeptide + H2O -> L-alanine-D-glutamate-meso-2,6-diaminoheptanedioate-D-alanine + 1,6-anhydrous-N-Acetylmuramate  (cytosol)
   Genes: WP_020914716.1

17. Murein D,D-endopeptidase (murein4px4p) (periplasm)
   H2O + Two disacharide linked murein units, tetrapeptide corsslinked tetrapeptide (A2pm->D-ala) (middle of chain) -> Two linked disacharide tetrapeptide murein units (uncrosslinked, middle of chain)  (periplasm)
   Genes: WP_020912602.1 or WP_044556564.1

18. Murein lytic transglycosylase (murein4p4p) (periplasm)
   Two linked disacharide tetrapeptide murein units (uncrosslinked, middle of chain) -> 2 N-Acetyl-D-glucosamine(anhydrous)N-Acetylmuramyl-tetrapeptide  (periplasm)
   Genes: WP_020912403.1 or WP_020912844.1 or WP_020913940.1 or WP_020914857.1 or WP_044555502.1 or WP_044555732.1

19. Murein L,D-endopeptidase (murein3px3p) (periplasm)
   H2O + Two disacharide linked murein units, tripeptide crosslinked tripeptide (A2pm->A2pm) (middle of chain) -> Two linked disacharide tripeptide murein units (uncrosslinked, middle of chain)  (periplasm)
   Genes: WP_020910306.1 or WP_020912348.1 or WP_020912572.1 or WP_020912826.1 or WP_020914729.1 or WP_020914731.1 or WP_044555830.1

20. Murein lytic transglycosylase (murein3p3p) (periplasm)
   Two linked disacharide tripeptide murein units (uncrosslinked, middle of chain) -> 2 N-Acetyl-D-glucosamine(anhydrous)N-Acetylmuramyl-tripeptide  (periplasm)
   Genes: WP_020912403.1 or WP_020912844.1 or WP_020913940.1 or WP_020914857.1 or WP_044555502.1 or WP_044555732.1

21. N-Acetyl-D-glucosamine(anhydrous)N-Acetylmuramyl-tripeptide amidase (periplasm)
   N-Acetyl-D-glucosamine(anhydrous)N-Acetylmuramyl-tripeptide + H2O -> L-alanine-D-glutamate-meso-2,6-diaminoheptanedioate + N-Acetyl-D-glucosamine(anhydrous)N-Acetylmuramic acid  (periplasm)
   Genes: WP_020910977.1

22. GlcNAc-anhMurNAc tripeptide transport in via proton symport (periplasm)
   N-Acetyl-D-glucosamine(anhydrous)N-Acetylmuramyl-tripeptide [periplasm] + H+ [periplasm] -> N-Acetyl-D-glucosamine(anhydrous)N-Acetylmuramyl-tripeptide [cytosol] + H+ [cytosol]
   Genes: WP_020911327.1

23. N-Acetyl-D-glucosamine(anhydrous)N-Acetylmuramyl-tripeptide amidase
   N-Acetyl-D-glucosamine(anhydrous)N-Acetylmuramyl-tripeptide + H2O -> L-alanine-D-glutamate-meso-2,6-diaminoheptanedioate + N-Acetyl-D-glucosamine(anhydrous)N-Acetylmuramic acid  (cytosol)
   Genes: WP_020914716.1

24. UDP-N-acetylmuramate:L-alanyl-gamma-D-glutamyl-meso-diaminopimelate ligase
   L-alanine-D-glutamate-meso-2,6-diaminoheptanedioate + ATP + UDP-N-acetylmuramate -> ADP + H+ + Phosphate + UDP-N-acetylmuramoyl-L-alanyl-D-gamma-glutamyl-meso-2,6-diaminopimelate  (cytosol)
   Genes: WP_020914379.1

25. N-Acetyl-D-glucosamine(anhydrous)N-Acetylmuramyl-tripeptide beta -1,4-N-acetylglucosaminidase
   N-Acetyl-D-glucosamine(anhydrous)N-Acetylmuramyl-tripeptide + H2O -> N-Acetyl-D-glucosamine + 1,6-anhydrous-N-Acetylmuramyl-tripeptide  (cytosol)
   Genes: WP_044555766.1

26. Anhydrous-N-Acetylmuramyl-tripeptide amidase
   1,6-anhydrous-N-Acetylmuramyl-tripeptide + H2O -> L-alanine-D-glutamate-meso-2,6-diaminoheptanedioate + 1,6-anhydrous-N-Acetylmuramate  (cytosol)
   Genes: WP_020914716.1

27. Murein L,D-endopeptidase (murein5px3p) (periplasm)
   H2O + Two disacharide linked murein units, pentapeptide corsslinked tripeptide (A2pm->A2pm) (middle of chain) -> Two linked disacharide pentapeptide and tripeptide murein units (uncrosslinked, middle of chain)  (periplasm)
   Genes: WP_020910306.1 or WP_020912348.1 or WP_020912572.1 or WP_020912826.1 or WP_020914729.1 or WP_020914731.1 or WP_044555830.1

28. Murein lytic transglycosylase (murein4p3p) (periplasm)
   Two linked disacharide tetrapeptide and tripeptide murein units (uncrosslinked, middle of chain) -> N-Acetyl-D-glucosamine(anhydrous)N-Acetylmuramyl-tripeptide + N-Acetyl-D-glucosamine(anhydrous)N-Acetylmuramyl-tetrapeptide  (periplasm)
   Genes: WP_020912403.1 or WP_020912844.1 or WP_020913940.1 or WP_020914857.1 or WP_044555502.1 or WP_044555732.1

Genes: WP_020914193.1, WP_020914716.1, WP_020910977.1, WP_044555766.1, WP_020911327.1, WP_044555808.1, WP_020913859.1, WP_020911354.1, WP_020912602.1, WP_044556564.1, WP_020910306.1, WP_020912348.1, WP_020912572.1, WP_020912826.1, WP_020914729.1, WP_020914731.1, WP_044555830.1, WP_020912403.1, WP_020912844.1, WP_020913940.1, WP_020914857.1, WP_044555502.1, WP_044555732.1, WP_020914379.1

Subsystem: Murein Recycling